Tryptophan metabolism - Grimontia kaedaensis
KEGG pathway gkd00380
Organism: Grimontia kaedaensis (Prokaryotes > Bacteria > other Gammaproteobacteria > Grimontia)
Derived from the reference map by orthology, which does not show that the pathway is active here.
Class: Metabolism > Amino acid metabolism

[Reactions]
* L-Tryptophan => Indole. L-Tryptophan + H2O <=> Indole + Pyruvate + Ammonia (R00673, EC 4.1.99.1). Catalysed by tryptophanase: tnaA (K6Q96_22495).
* 3-Hydroxyanthranilate => Cinnavalininate. 2 3-Hydroxyanthranilate + 4 Oxygen <=> Cinnavalininate + 2 Superoxide + 2 Hydrogen peroxide + 2 H+ (R02670, EC 1.11.1.21, 1.11.1.6). Catalysed by catalase: K6Q96_18685; catalase-peroxidase: katG (K6Q96_18485), katG (K6Q96_19935), katG (K6Q96_21875).
* (Indol-3-yl)acetamide => Indole-3-acetate. (Indol-3-yl)acetamide + H2O <=> Indole-3-acetate + Ammonia (R03096, EC 3.5.1.4, 3.5.1.-). Catalysed by amidase: K6Q96_09630; indoleacetamide hydrolase: iaaH (K6Q96_19265).
* 3-Indoleacetonitrile => Indole-3-acetate. 3-Indoleacetonitrile + 2 H2O <=> Indole-3-acetate + Ammonia (R03093, EC 3.5.5.1). Catalysed by nitrilase: K6Q96_19035.
* 2-Oxoadipate => Glutaryl-CoA. 2-Oxoadipate + CoA + NAD+ <=> Glutaryl-CoA + CO2 + NADH + H+ (R01933, EC 1.2.1.-). Catalysed by dihydrolipoyl dehydrogenase: K6Q96_00960, lpdA (K6Q96_02035); 2-oxoglutarate dehydrogenase E2 component (dihydrolipoamide succinyltransferase): odhB (K6Q96_04970).
* Crotonoyl-CoA => (S)-3-Hydroxybutanoyl-CoA. (S)-3-Hydroxybutanoyl-CoA <=> Crotonoyl-CoA + H2O (R03026, EC 4.2.1.17). Catalysed by 3-hydroxyacyl-CoA dehydrogenase / enoyl-CoA hydratase / 3-hydroxybutyryl-CoA epimerase: fadJ (K6Q96_04225); 3-hydroxyacyl-CoA dehydrogenase / enoyl-CoA hydratase / 3-hydroxybutyryl-CoA epimerase / enoyl-CoA isomerase: fadB (K6Q96_00075).
* (S)-3-Hydroxybutanoyl-CoA => Acetoacetyl-CoA. (S)-3-Hydroxybutanoyl-CoA + NAD+ <=> Acetoacetyl-CoA + NADH + H+ (R01975, EC 1.1.1.35). Catalysed by 3-hydroxyacyl-CoA dehydrogenase / enoyl-CoA hydratase / 3-hydroxybutyryl-CoA epimerase: fadJ; 3-hydroxyacyl-CoA dehydrogenase / enoyl-CoA hydratase / 3-hydroxybutyryl-CoA epimerase / enoyl-CoA isomerase: fadB.
* Acetoacetyl-CoA => Acetyl-CoA. 2 Acetyl-CoA <=> CoA + Acetoacetyl-CoA (R00238, EC 2.3.1.9). Catalysed by acetyl-CoA C-acetyltransferase: K6Q96_03225, K6Q96_17350.
